A KEGG organism pathway
Organism: Lysinibacillus sphaericus (Prokaryotes > Bacteria > Bacilli > Lysinibacillus)
Projected from a reference pathway through KEGG orthologs, so not all of it need apply to this organism.

[Interactions and regulation (reference wiring, genes placed by orthology)]
  Key: -> activation, -| inhibition, => induced expression, =| repressed expression, --- binding, -+- dissociation, ..> indirect effect, -/- lost interaction, ... state change.
  Orthophosphate is linked to phoR/Bsph_2063 [phoR] (relation type not given)
  phoR/Bsph_2063 [phoR] -> phoP (phosphorylation)
  phoP => Bsph_0475 [ALP]
  Bsph_3568 [comX]/Bsph_4357 [comX]/Bsph_4548 [comX] -> comP
  comP -> comA/Bsph_4546 [comA] (phosphorylation)
  degS -> degU (phosphorylation)
  Potassium cation -> kdpD/Bsph_0664 [kdpD]
  kdpD/Bsph_0664 [kdpD] -> kdpE (phosphorylation)
  kdpE => Bsph_3681 [kdpA]; Bsph_3680 [kdpB]; Bsph_3679 [kdpC]
  desK/narQ -> Bsph_0180 [desR]/Bsph_2316 [desR] (phosphorylation)
  Bsph_0180 [desR]/Bsph_2316 [desR] => Bsph_0178 [FAD6]
  Bsph_1692 [liaR] => Bsph_1696 [liaI]; Bsph_1695 [liaH]; Bsph_1692 [liaR]
  Oxygen is linked to resE (relation type not given)
  resE -> resD (phosphorylation)
  resD => Bsph_1394 [COX15]
  Bsph_4758 [vicK] -> yycF/Bsph_2877 [vicR] (phosphorylation)
  Bacitracin is linked to bceS (relation type not given)
  bceS -> bceR (phosphorylation)
  bceR => bceA/Bsph_0686 [bceA]; bceB/Bsph_0687 [bceB]
  yxdK -> yxdJ (phosphorylation)
  yxdJ => yxdL; yxdM/Bsph_0427 [yxdM]
  the complex of cheA/Bsph_4702 [cheA] + tlpC group (tlpC, mcpB, mcpC, mcpA, tlpA, tlpB, Bsph_0255 [mcp], Bsph_0499 [mcp], Bsph_0680 [mcp], Bsph_1083 [mcp], Bsph_2140 [mcp], Bsph_2149 [mcp], Bsph_2275 [mcp], Bsph_2472 [mcp], Bsph_3073 [mcp], Bsph_3807 [mcp], Bsph_4180 [mcp], Bsph_4388 [mcp], Bsph_4691 [mcp], Bsph_4695 [mcp]) + cheW/Bsph_3482 [cheW] -> cheY; Bsph_1573 [cheB]; cheV (phosphorylation)
  Bsph_1573 [cheB] -| tlpC group (demethylation)
  Bsph_4701 [cheR] -> tlpC group (methylation)
  vanSB/Bsph_1858 [vanSC] -> ompR2/vanRB/Bsph_1857 [vanRC] (phosphorylation)
  ompR2/vanRB/Bsph_1857 [vanRC] => ddpX; Bsph_4320 [vanY]
  ykoH/Bsph_2784 [arlS] -> ykoG/Bsph_2783 [arlR] (phosphorylation)
  Bsph_0981 [spo0F] -> Bsph_3947 [spo0B] (phosphorylation)
  Bsph_3947 [spo0B] -> Bsph_3503 [spo0A] (phosphorylation)
  Succinate/Fumarate is linked to Bsph_1343 [dctS]/Bsph_3687 [dctS] (relation type not given)
  Bsph_1343 [dctS]/Bsph_3687 [dctS] -> dctR/Bsph_1344 [dctR] (phosphorylation)
  dctR/Bsph_1344 [dctR] => Bsph_1342 [dctA]/Bsph_3689 [dctA]
  Bsph_3688 [dctP] -> Bsph_1343 [dctS]/Bsph_3687 [dctS]
  lytS -> lytT (phosphorylation)
  agrC -> Bsph_4005 [agrA] (phosphorylation)
  Bsph_1149 [flgM] -| Bsph_1579 [fliA]

[Genes]
  Bsph_2063: two-component sensor histidine kinase [K07636; EC 2.7.13.3]
  phoR (Bsph_4117): Alkaline phosphatase synthesis sensor protein [K07636; EC 2.7.13.3]
  phoP (Bsph_4118): Alkaline phosphatase synthesis transcriptional regulatory protein [K07658]
  Bsph_0475: Alkaline phosphatase 3 precursor [K01077; EC 3.1.3.1]
  Bsph_3636: Protein sphX precursor [K02040]
  Bsph_1035: Flagellin [K02406]
  Bsph_1156: Flagellin [K02406]
  Bsph_1579: RNA polymerase sigma-D factor (Sigma-28) [K02405]
  motA (Bsph_0294): Chemotaxis protein motA (Motility protein A) [K02556]
  Bsph_0664: osmosensitive K+ channel histidine kinase [K07646; EC 2.7.13.3]
  kdpD (Bsph_3682): Sensor protein [K07646; EC 2.7.13.3]
  kdpE (Bsph_3683): KDP operon transcriptional regulatory protein [K07667]
  Bsph_3681: Potassium-transporting ATPase A chain [K01546]
  Bsph_3680: Potassium-transporting ATPase B chain [K01547; EC 7.2.2.6]
  Bsph_3679: Potassium-transporting ATPase C chain [K01548]
  Bsph_1368: Hypothetical 52.8 kDa protein [K07793]
  Bsph_1369: conserved hypothetical protein [K07794]
  Bsph_1370: UPF0065 protein [K07795]
  resE (Bsph_1727): Sensor protein [K07651; EC 2.7.13.3]
  resD (Bsph_1726): Transcriptional regulatory protein [K07775]
  Bsph_1394: Cytochrome aa3-controlling protein [K02259; EC 1.17.99.9]
  Bsph_4758: two-component sensor histidine kinase [K07652; EC 2.7.13.3]
  Bsph_2877: two-component response regulator [K07668]
  yycF (Bsph_4759): Transcriptional regulatory protein [K07668]
  dnaA (Bsph_0001): DnaA [K02313]
  bceS (Bsph_4622): Sensor protein [K11629; EC 2.7.13.3]
  bceR (Bsph_4623): Sensory transduction protein [K11630]
  Bsph_0686: ABC transporter (ATP-binding protein) [K11631]
  bceA (Bsph_4621): Bacitracin export ATP-binding protein [K11631]
  Bsph_0687: ABC transporter, permease protein [K11632]
  bceB (Bsph_4620): Bacitracin export permease protein [K11632]
  Bsph_0474: D-alanine--poly(phosphoribitol) ligase subunit 1 [K03367; EC 6.1.1.13]
  Bsph_0473: Protein dltB [K03739]
  Bsph_0472: D-alanine--poly(phosphoribitol) ligase subunit 2 [K14188; EC 6.1.1.13]
  Bsph_0471: Protein dltD precursor [K03740]
  Bsph_1345: Probable lysylphosphatidylglycerol synthetase (LPG synthetase) (Multiple peptide resistance factor) [K14205; EC 2.3.2.3]
  yxdK (Bsph_0812): Sensor protein [K11633; EC 2.7.13.3]
  yxdJ (Bsph_0422): YxdJ [K11634]
  yxdL (Bsph_0426): ABC transporter (ATP-binding protein) [K11635]
  yxdL (Bsph_0811): ABC transporter ATP-binding protein [K11635]
  Bsph_0427: ABC transporter, permease [K11636]
  yxdM (Bsph_0810): ABC transporter permease protein [K11636]
  vanSB (Bsph_2139): Sensor protein [K18345; EC 2.7.13.3]
  Bsph_1858: conserved hypothetical protein [K18350; EC 2.7.13.3]
  ompR2 (Bsph_2138): transcription response regulator-like protein [K18344]
  vanRB (Bsph_2819): Regulatory protein [K18344]
  Bsph_1857: conserved hypothetical protein [K18349]
  ddpX (Bsph_2280): D-alanyl-D-alanine dipeptidase [K08641; EC 3.4.13.22]
  Bsph_4320: D-alanyl-D-alanine carboxypeptidase [K07260; EC 3.4.17.14]
  ykoH (Bsph_0739): two-component sensor histidine kinase. potential cognate response regulator is YkoG [K18940; EC 2.7.13.3]
  Bsph_2784: Signal transduction histidine-protein kinase arlS [K18940; EC 2.7.13.3]
  ykoG (Bsph_0738): Hypothetical sensory transduction protein [K18941]
  Bsph_2783: response regulator ArlR [K18941]
  Bsph_0981: Sporulation initiation phosphotransferase F [K02490]
  Bsph_3947: Sporulation initiation phosphotransferase B [K06375; EC 2.7.-.-]
  Bsph_3503: Stage 0 sporulation protein A [K07699]
  Bsph_1343: two-component sensor histidine kinase [K11691; EC 2.7.13.3]
  Bsph_3687: Probable C4-dicarboxylate sensor kinase [K11691; EC 2.7.13.3]
  Bsph_1344: two-component response regulator [K11692]
  dctR (Bsph_3686): Probable C4-dicarboxylate response regulator [K11692]
  Bsph_2148: Probable NAD-dependent malic enzyme 4 [K00027; EC 1.1.1.38]
  lytS (Bsph_0582): Sensor protein [K07704; EC 2.7.13.3]
  lytT (Bsph_0583): Sensory transduction protein [K07705]
  lytS (Bsph_4237): Sensor protein [K08082; EC 2.7.13.3]
  Bsph_4008: Putative agrB-like protein [K07813]
  agrC (Bsph_4006): accessory gene regulator protein C [K07706; EC 2.7.13.3]
  Bsph_4005: Accessory gene regulator protein A [K07707]
  yhjX (Bsph_4228): Inner membrane protein [K08177]
  Bsph_1155: carbon storage regulator [K03563]
  Bsph_3568: hypothetical protein [K02253]
  Bsph_4357: hypothetical protein [K02253]
  Bsph_4548: hypothetical protein [K02253]
  comP (Bsph_2690): sensor protein ComP [K07680; EC 2.7.13.3]
  comP (Bsph_3567): sensor protein ComP [K07680; EC 2.7.13.3]
  comP (Bsph_4356): sensor protein comP [K07680; EC 2.7.13.3]
  comP (Bsph_4547): Sensor protein [K07680; EC 2.7.13.3]
  comA (Bsph_2689): two-component response regulator. potential cognate sensor kinase is comP [K07691]
  comA (Bsph_4355): two-component response regulator [K07691]
  Bsph_4546: Competence protein A [K07691]
  degS (Bsph_1142): Sensor protein [K07777; EC 2.7.13.3]
  degU (Bsph_1143): Transcriptional regulatory protein degU (Protease production enhancer protein) [K07692]
  desK (Bsph_0179): two-component sensor histidine kinase [K07778; EC 2.7.13.3]
  narQ (Bsph_2318): Nitrate/nitrite sensor protein [K07778; EC 2.7.13.3]
  Bsph_0180: two-component response regulator [K07693]
  Bsph_2316: two-component response regulator [K07693]
  Bsph_0178: Fatty acid desaturase [K10255; EC 1.14.19.23, 1.14.19.45]
  Bsph_1692: two-component response regulator [K11618]
  Bsph_1696: conserved hypothetical protein [K11619]
  Bsph_1695: conserved hypothetical protein [K11620]
  Bsph_1694: conserved hypothetical protein [K11622]
  Bsph_p181: ATPase [K02283; EC 7.4.2.8]
  Bsph_0186: Nitrogen regulatory protein P-II (PII signal transducing protein) [K04751]
  Bsph_1732: Glutamine synthetase [K01915; EC 6.3.1.2]
  Bsph_0971: Acetyl-CoA acetyltransferase [K00626; EC 2.3.1.9]
  Bsph_1701: Acetyl-CoA acetyltransferase [K00626; EC 2.3.1.9]
  Bsph_1342: C4-dicarboxylate transport system (permease) [K11103]
  Bsph_3689: C4-dicarboxylate transport protein (C4-dicarboxylate permease) [K11103]
  Bsph_0115: RNA polymerase sigma-54 factor [K03092]
  Bsph_4701: Chemotaxis protein methyltransferase [K00575; EC 2.1.1.80]
  tlpC (Bsph_0251): methyl-accepting chemotaxis protein [K03406]
  Bsph_0255: methyl-accepting chemotaxis protein [K03406]
  Bsph_0499: methyl-accepting chemotaxis protein [K03406]
  Bsph_0680: conserved hypothetical protein [K03406]
  mcpB (Bsph_0713): methyl-accepting chemotaxis protein [K03406]
  mcpC (Bsph_0774): methyl-accepting chemotaxis protein [K03406]
  mcpA (Bsph_1001): methyl-accepting chemotaxis protein [K03406]
  Bsph_1083: conserved hypothetical protein [K03406]
  mcpA (Bsph_1108): methyl-accepting chemotaxis protein [K03406]
  tlpA (Bsph_1481): methyl-accepting chemotaxis protein [K03406]
  tlpA (Bsph_1829): methyl-accepting chemotaxis protein [K03406]
  Bsph_2140: conserved hypothetical protein [K03406]
  Bsph_2149: methyl-accepting chemotaxis protein [K03406]
  Bsph_2275: methyl-accepting chemotaxis protein [K03406]
  mcpA (Bsph_2276): methyl-accepting chemotaxis protein [K03406]
  Bsph_2472: methyl-accepting chemotaxis protein [K03406]
  Bsph_3073: conserved hypothetical protein [K03406]
  Bsph_3807: conserved hypothetical protein [K03406]
  tlpA (Bsph_3924): Methyl-accepting chemotaxis protein [K03406]
  Bsph_4180: methyl-accepting chemotaxis protein [K03406]
  Bsph_4388: methyl-accepting chemotaxis protein [K03406]
  tlpC (Bsph_4389): methyl-accepting chemotaxis protein [K03406]
  mcpA (Bsph_4425): Methyl-accepting chemotaxis protein mcpA (H1) [K03406]
  Bsph_4691: methyl-accepting chemotaxis protein [K03406]
  mcpB (Bsph_4692): Methyl-accepting chemotaxis protein mcpB (H3) [K03406]
  Bsph_4695: Methyl-accepting chemotaxis protein 4 [K03406]
  tlpB (Bsph_4739): Methyl-accepting chemotaxis protein [K03406]
  cheW (Bsph_1575): Chemotaxis protein [K03408]
  Bsph_3482: chemotaxis protein [K03408]
  cheA (Bsph_1574): Chemotaxis protein [K03407; EC 2.7.13.3]
  Bsph_4702: two component system histidine kinase [K03407; EC 2.7.13.3]
  cheY (Bsph_1564): Chemotaxis protein cheY-like protein [K03413]
  cheY (Bsph_2263): Chemotaxis protein [K03413]
  Bsph_1573: Chemotaxis response regulator protein-glutamate methylesterase [K03412; EC 3.1.1.61, 3.5.1.44]
  cheV (Bsph_1302): Chemotaxis protein [K03415]
  Bsph_3688: C4-dicarboxylate-binding periplasmic protein precursor [K11688]
  glnL (Bsph_0036): Sensory transduction protein [K07719]
  Bsph_0717: conserved hypothetical protein [K07720]
  Bsph_1452: two-component response regulator [K07720]
  Bsph_0234: Cytochrome d ubiquinol oxidase subunit 1 [K00425; EC 7.1.1.7]
  Bsph_0235: cytochrome d ubiquinol oxidase subunit II [K00426; EC 7.1.1.7]
  Bsph_4395: Low molecular weight protein-tyrosine-phosphatase yfkJ [K25307; EC 3.1.3.48]
  Bsph_1008: UDP-N-acetylglucosamine 2-epimerase [K01791; EC 5.1.3.14]
  Bsph_1149: anti-sigma factor repressor of sigma-D-dependent transcription [K02398]

This pathway is Two-component system - Lysinibacillus sphaericus.
KEGG pathway lsp02020
Class: Environmental Information Processing > Signal transduction
